A KEGG organism pathway
Organism: Anolis carolinensis (green anole) (Eukaryotes > Animals > Reptiles > Squamata)
Genes are placed on KEGG's reference pathway by orthology. The organism may not use every step.

Genes:
- itgb1 (100562954): integrin subunit beta 1 [K05719]
- itga2 (100564306): integrin subunit alpha 2 [K06481]

Name of this pathway: Virion - Rotavirus - Anolis carolinensis (green anole)
KEGG pathway acs03271
Class: Genetic Information Processing > Information processing in viruses
